Nitrate reduction (assimilation) in Sphingobium fluviale

Class: Nitrogen metabolism. Proteins placed by automatic annotation (unreviewed entries).

Other members. Genes: EQG66_08910 (A0A4Q1KGJ7), EQG66_00540 (A0A4Q1KMZ9)
